Target: Or5ak24
Organism: Mus musculus (translated from human by orthology)
Evidence: text mining, prediction, high-throughput screens or automatic expansion of pathway diagrams; not curated as such by hand
Identifier: Q8VF73

Text-mined or predicted regulation:
1. Transcription factors without a cited paper, each regulates transcription of Or5ak24: Ctcf [PAZAR, DoRothEA confidence D]